L-homocysteine biosynthesis in Acetivibrio saccincola

Class: Amino-acid biosynthesis. Proteins placed by automatic annotation (unreviewed entries).

Sub-pathway: L-homocysteine from S-adenosyl-L-homocysteine
Step 1 of 1: adenosylhomocysteinase (EC 3.13.2.1). Genes: ahcY (HVS_12445, A0A2K9E3R2)
  S-adenosyl-L-homocysteine + H2O = L-homocysteine + adenosine [RHEA:21708]
